Pyruvate metabolism - Telopea speciosissima (New South Wales waratah)
KEGG pathway tss00620
Organism: Telopea speciosissima (New South Wales waratah) (Eukaryotes > Plants > Eudicots > Protea family)
Genes are placed on KEGG's reference pathway by orthology. The organism may not use every step.
Class: Metabolism > Carbohydrate metabolism

C4-dicarboxylic acid cycle, NADP - malic enzyme type (module M00172, complete in this genome):
1. Phosphoenolpyruvate => Oxaloacetate. Orthophosphate + Oxaloacetate <=> H2O + Phosphoenolpyruvate + CO2 (R00345, EC 4.1.1.31). Catalysed by phosphoenolpyruvate carboxylase: 122641100, 122650321, 122664089.
2. Oxaloacetate <=> (S)-Malate. (S)-Malate + NADP+ <=> Oxaloacetate + NADPH + H+ (R00343, EC 1.1.1.82). Catalysed by malate dehydrogenase (NADP+): 122651918, 122655837.
3. (S)-Malate <=> Pyruvate + CO2. (S)-Malate + NADP+ <=> Pyruvate + CO2 + NADPH + H+ (R00216, EC 1.1.1.40). Catalysed by malate dehydrogenase (oxaloacetate-decarboxylating)(NADP+): 122658690, 122669901.
4. Pyruvate <=> Phosphoenolpyruvate. ATP + Pyruvate + Orthophosphate <=> AMP + Phosphoenolpyruvate + Diphosphate (R00206, EC 2.7.9.1). Catalysed by pyruvate, orthophosphate dikinase: 122658472.

Pyruvate oxidation, pyruvate => acetyl-CoA (module M00307, complete in this genome):
1. Pyruvate + Thiamin diphosphate => 2-(alpha-Hydroxyethyl)thiamine diphosphate. Pyruvate + Thiamin diphosphate <=> 2-(alpha-Hydroxyethyl)thiamine diphosphate + CO2 (R00014, EC 1.2.4.1). Catalysed by pyruvate dehydrogenase E1 component subunit alpha: 122638916, 122655868, 122664147, 122672003; pyruvate dehydrogenase E1 component subunit beta: 122656105, 122664354, 122672770.
2. 2-(alpha-Hydroxyethyl)thiamine diphosphate + Enzyme N6-(lipoyl)lysine <=> [Dihydrolipoyllysine-residue acetyltransferase] S-acetyldihydrolipoyllysine + Thiamin diphosphate (R03270, EC 1.2.4.1). Catalysed by pyruvate dehydrogenase E1 component subunit alpha: 122638916, 122655868, 122664147, 122672003; pyruvate dehydrogenase E1 component subunit beta: 122656105, 122664354, 122672770.
3. [Dihydrolipoyllysine-residue acetyltransferase] S-acetyldihydrolipoyllysine <=> Acetyl-CoA + Enzyme N6-(dihydrolipoyl)lysine. Acetyl-CoA + Enzyme N6-(dihydrolipoyl)lysine <=> CoA + [Dihydrolipoyllysine-residue acetyltransferase] S-acetyldihydrolipoyllysine (R02569, EC 2.3.1.12). Catalysed by pyruvate dehydrogenase E2 component (dihydrolipoyllysine-residue acetyltransferase): 122661808, 122664595, 122667137, 122671587.
  Alternative to steps 1-3: Pyruvate => Acetyl-CoA. Pyruvate + CoA + NAD+ <=> Acetyl-CoA + CO2 + NADH + H+ (R00209, EC 1.2.1.104). Catalysed by pyruvate dehydrogenase E1 component subunit alpha: 122638916, 122655868, 122664147, 122672003; pyruvate dehydrogenase E1 component subunit beta: 122656105, 122664354, 122672770; dihydrolipoyl dehydrogenase: 122654392, 122659909, 122667729, 122669049; pyruvate dehydrogenase E2 component (dihydrolipoyllysine-residue acetyltransferase): 122661808, 122664595, 122667137, 122671587.
4. Enzyme N6-(dihydrolipoyl)lysine <=> Enzyme N6-(lipoyl)lysine. Enzyme N6-(dihydrolipoyl)lysine + NAD+ <=> Enzyme N6-(lipoyl)lysine + NADH + H+ (R07618, EC 1.8.1.4). Catalysed by dihydrolipoyl dehydrogenase: 122654392, 122659909, 122667729, 122669049.

Further reactions:
  Oxaloacetate <=> (S)-Malate. (S)-Malate + NAD+ <=> Oxaloacetate + NADH + H+ (R00342, EC 1.1.1.37). Catalysed by malate dehydrogenase: 122642032, 122659290, 122663721; malate dehydrogenase: 122640805, 122651838, 122657580, 122662027, 122667545.
  Phosphoenolpyruvate => Pyruvate. ATP + Pyruvate <=> ADP + Phosphoenolpyruvate (R00200, EC 2.7.1.40). Catalysed by pyruvate kinase: 122642494, 122644241, 122646334, 122650236, 122652561, 122655565, 122662067, 122663673, 122665030, 122665925, 122669492, 122671637.
  Acetyl phosphate => Acetate. Acetyl phosphate + H2O <=> Acetate + Orthophosphate (R00317, EC 3.6.1.7). Catalysed by acylphosphatase: 122651680.
  Acetate <=> Acetyl adenylate. ATP + Acetate <=> Diphosphate + Acetyl adenylate (R00316, EC 6.2.1.1). Catalysed by acetyl-CoA synthetase: 122654802; acetate/butyrate---CoA ligase: 122669143.
  Acetyl adenylate <=> Acetyl-CoA. Acetyl adenylate + CoA <=> AMP + Acetyl-CoA (R00236, EC 6.2.1.1). Catalysed by acetyl-CoA synthetase: 122654802; acetate/butyrate---CoA ligase: 122669143.
  Acetyl-CoA => Acetoacetyl-CoA. 2 Acetyl-CoA <=> CoA + Acetoacetyl-CoA (R00238, EC 2.3.1.9). Catalysed by acetyl-CoA C-acetyltransferase: 122656083, 122659854.
  Acetyl-CoA => (S)-Malate. (S)-Malate + CoA <=> Acetyl-CoA + H2O + Glyoxylate (R00472, EC 2.3.3.9). Catalysed by malate synthase: 122653594.
  (S)-Malate <=> Pyruvate. (S)-Malate + NAD+ <=> Pyruvate + CO2 + NADH + H+ (R00214, EC 1.1.1.39). Catalysed by malate dehydrogenase (decarboxylating): 122664431, 122664589, 122668195, 122669090.
  Acetyl-CoA => Malonyl-CoA. ATP + Acetyl-CoA + HCO3- <=> ADP + Orthophosphate + Malonyl-CoA (R00742, EC 6.4.1.2). Catalysed by acetyl-CoA carboxylase, biotin carboxylase subunit: 122661630; acetyl-CoA carboxylase carboxyl transferase subunit alpha: 122645680, 122656636, 122666317; acetyl-CoA carboxylase carboxyl transferase subunit beta: 122647530, 122647685, 122647880; acetyl-CoA carboxylase biotin carboxyl carrier protein: 122653487, 122654313, 122667122, 122670383; acetyl-CoA carboxylase / biotin carboxylase 1: 122649138, 122668059.
  Acetyl-CoA => alpha-Isopropylmalate. alpha-Isopropylmalate + CoA <=> Acetyl-CoA + 3-Methyl-2-oxobutanoic acid + H2O (R01213, EC 2.3.3.13). Catalysed by 2-isopropylmalate synthase: 122640132, 122660345, 122671366.
  (R)-Lactate => Pyruvate. (R)-Lactate + 2 Ferricytochrome c <=> Pyruvate + 2 Ferrocytochrome c + 2 H+ (R00197, EC 1.1.2.4). Catalysed by D-lactate dehydrogenase (cytochrome): 122649561, 122649750, 122650745, 122652277.
  Oxaloacetate <=> Phosphoenolpyruvate. ATP + Oxaloacetate <=> ADP + Phosphoenolpyruvate + CO2 (R00341, EC 4.1.1.49). Catalysed by phosphoenolpyruvate carboxykinase (ATP): 122660159, 122662537, 122662539.
  Phosphoenolpyruvate => Pyruvate. Nucleoside triphosphate + Pyruvate <=> NDP + Phosphoenolpyruvate (R02320, EC 2.7.1.40). Catalysed by pyruvate kinase: 122642494, 122644241, 122646334, 122650236, 122652561, 122655565, 122662067, 122663673, 122665030, 122665925, 122669492, 122671637.
  (S)-Malate <=> Fumarate. (S)-Malate <=> Fumarate + H2O (R01082, EC 4.2.1.2). Catalysed by fumarate hydratase, class II: 122658045, 122669144.
  (S)-Lactate <=> Pyruvate. (S)-Lactate + NAD+ <=> Pyruvate + NADH + H+ (R00703, EC 1.1.1.27). Catalysed by L-lactate dehydrogenase: 122652694, 122671287.
  Ethanol <=> Acetaldehyde. Ethanol + NADP+ <=> Acetaldehyde + NADPH + H+ (R00746, EC 1.1.1.2). Catalysed by alcohol dehydrogenase (NADP+): 122640245, 122641666, 122653258, 122653259, 122665169.
  Acetaldehyde <=> Acetate. Acetaldehyde + NAD+ + H2O <=> Acetate + NADH + H+ (R00710, EC 1.2.1.3). Catalysed by aldehyde dehydrogenase (NAD+): 122654835, 122657354, 122660094, 122661917, 122667949, 122667950, 122671445; aldehyde dehydrogenase family 7 member A1: 122667229.
  Ethanol <=> Acetaldehyde. Ethanol + NAD+ <=> Acetaldehyde + NADH + H+ (R00754, EC 1.1.1.1). Catalysed by alcohol dehydrogenase: 122663638, 122663639, 122665300, 122670160; S-(hydroxymethyl)glutathione dehydrogenase / alcohol dehydrogenase: 122641687, 122645863, 122653646, 122658298, 122658822, 122666853, 122667009, 122671590; alcohol dehydrogenase class-P: 122663638, 122663639, 122665300, 122669619, 122669959, 122670160, 122670420, 122672742.
  (R)-S-Lactoylglutathione => (R)-Lactate. (R)-S-Lactoylglutathione + H2O <=> Glutathione + (R)-Lactate (R01736, EC 3.1.2.6). Catalysed by hydroxyacylglutathione hydrolase: 122656137, 122659153.
  Methylglyoxal => (R)-Lactate. (R)-Lactate <=> Methylglyoxal + H2O (R09796, EC 4.2.1.130). Catalysed by D-lactate dehydratase: 122645945, 122662274.
  (R)-S-Lactoylglutathione <=> Methylglyoxal. (R)-S-Lactoylglutathione <=> Glutathione + Methylglyoxal (R02530, EC 4.4.1.5). Catalysed by lactoylglutathione lyase: 122639624, 122642569, 122653060, 122656051.

Compounds on the reference map, across all species:
Pyruvate; Acetyl-CoA; Acetate; Oxaloacetate; Succinate; Formate; Thiamin diphosphate; Phosphoenolpyruvate; Malonyl-CoA; Acetaldehyde; Fumarate; (S)-Malate; (S)-Lactate; Acetyl phosphate; (R)-Lactate; Acetoacetyl-CoA; (S)-Lactaldehyde; Ethanol; Methylglyoxal; (R)-Lactaldehyde; (R)-2-Hydroxybutane-1,2,4-tricarboxylate; (R)-2-Ethylmalate; alpha-Isopropylmalate; Acetylenedicarboxylate; (R)-S-Lactoylglutathione; 2-Hydroxyethylenedicarboxylate; 2-(alpha-Hydroxyethyl)thiamine diphosphate; Acetyl adenylate; 2-Propylmalate; Enzyme N6-(lipoyl)lysine; Enzyme N6-(dihydrolipoyl)lysine; [Dihydrolipoyllysine-residue acetyltransferase] S-acetyldihydrolipoyllysine

Modules complete in this genome:
  C4-dicarboxylic acid cycle, NADP - malic enzyme type (M00172)
  CAM (Crassulacean acid metabolism), dark (M00168)
  Pyruvate oxidation, pyruvate => acetyl-CoA (M00307)
  CAM (Crassulacean acid metabolism), light (M00169)

Related pathways:
  Glycolysis / Gluconeogenesis; Citrate cycle (TCA cycle); Fatty acid biosynthesis; Alanine, aspartate and glutamate metabolism; Glycine, serine and threonine metabolism; Valine, leucine and isoleucine biosynthesis; Lysine biosynthesis; Glyoxylate and dicarboxylate metabolism; Propanoate metabolism; Butanoate metabolism; Nicotinate and nicotinamide metabolism
